EMBL GEMs Lactobacillus satsumensis DSM 16230 JCM 12392: Exchange and demand reactions
Organism: Lactobacillus satsumensis DSM 16230 JCM 12392
155 reactions.

Boundary reactions, extracellular space, both ways: (R)-Propane-1,2-diol; D-Glucose; H2O; 2',3'-Cyclic AMP; 2',3'-Cyclic CMP; 2',3'-Cyclic GMP; 2',3'-Cyclic UMP; H+; 2 Hydroxymethyl phenol; 2-Phosphoglycolate; L-Leucine; L-Alanine; Chloride; L-alanine-D-glutamate-meso-2,6-diaminoheptanedioate-D-alanine; Dextrin; L-Arabinose; L Arabinitol; Acetaldehyde; Acetate; Choline; Phosphate; Riboflavin; Ammonium; Adenine; Agmatine; D-Alanyl-D-alanine; D-Alanine; L-Glutamine; Glycine; L-Serine; L-Arginine; Cys-Gly; N-Acetyl-D-glucosamine(anhydrous)N-Acetylmuramic acid; D Arabinose; Fe3+; Arbutin; L-Lysine; L-Aspartate; L-Phenylalanine; Potassium; L-Proline; Beta-Alanine; Cellobiose; Methanol; Alpha Methyl D glucoside; Beta Methylglucoside; Butanesulfonate; Butyrate (n-C4:0); Benzyl alcohol; Benzoate; Calcium; Choline sulfate; Magnesium; Mn2+; Co2+; Zinc; Succinate; Formate; CO2; Coenzyme A; L-Carnitine; Cytosine; Cu2+; Cu+; O2; L-Glutamate; Cytidine; Diacetyl; Dimethyl sulfide; Dimethyl sulfoxide; Deoxyribose; D-Serine; Ethanolamine; Ethanol; H2; Fe2+; Enterochelin; Fe-enterobactin; D-Fructose; Fructoselysine; Fumarate; Sn-Glycero-3-phosphocholine; Sn-Glycero-3-phospho-1-inositol; Glycerophosphoserine; D-Galactose; Reduced glutathione; D-Gluconate; D Gluconate; D-Glucuronate; Glycerol 3-phosphate; D-Glyceraldehyde; Glycine betaine; Glycerol; Guanosine; Oxidized glutathione; Hydrogen peroxide; Guanine; Hydrogen sulfide; 3-hydroxycinnamic acid; L-Histidine; 4-Hydroxyphenylacetate; 3-(3-hydroxy-phenyl)propionate; Hydroquinone; Hypoxanthine; L-Isoleucine; Myo-Inositol; Lactose; L-Lactate; L-Lyxose; Maltoheptaose; D-Mannose; Two linked disacharide pentapeptide murein units (uncrosslinked, middle of chain); Two disacharide linked murein units, pentapeptide crosslinked tetrapeptide (A2pm->D-ala) (middle of chain); Two disacharide linked murein units, pentapeptide corsslinked tripeptide (A2pm->A2pm) (middle of chain); Three linked disacharide pentapeptide murein units (uncrosslinked, middle of chain); Three disacharide linked murein units (pentapeptide crosslinked tetrapeptide (A2pm->D-ala) tetrapeptide corsslinked tetrapeptide (A2pm->D-ala)) (middle of chain); Melibiose; L-Methionine; L Methionine S oxide; S-Methyl-L-methionine; D-Mannitol; Undecaprenyl-diphospho-N-acetylmuramoyl-(N-acetylglucosamine)-L-ala-D-glu-meso-2,6-diaminopimeloyl-D-ala-D-ala; Undecaprenyl diphosphate; Nitrite; UMP; Nitrate; Uridine; Undecaprenyl diphosphate galactose-rhamnose-mannose-abequose-acetyl; Phthiocerol dimycocerosate A (Mtb); (R)-Pantothenate; Propionate (n-C3:0); Pyruvate; Sulfate; Urate; L-Valine; Raffinose; Spermidine; Urea; D-Ribose; L-Rhamnose; Salicin; Shikimate; L Sorbose; Sulfur; Sucrose; Thiamin; Toluene; Trehalose; Undecaprenyl phosphate; Uracil.

Boundary reactions, extracellular space, both ways: Xanthine; Xanthosine.

Boundary reactions, cytosol, leaves the system: 5'-deoxyribose; Lipoate (protein bound); (2R,4S)-2-methyl-2,3,3,4-tetrahydroxytetrahydrofuran.